Glutamate metabolism in Lactobacillus equicursoris 66c
Subsystem of AGORA2 Lactobacillus equicursoris 66c, a genome-scale metabolic model of Lactobacillus equicursoris 66c, version 2.01. It holds 3 reactions and 3 genes.
Reactions are grouped by the subsystem they have in other AGORA2 strains.

1. glutamate racemase (GLUR), EC 5.1.1.3
   D-Glutamate ⇌ L-glutamate  (cytoplasm)
   Genes: BN146_RS06470 or BN146_RS05365

2. Glutamine Synthetase (GLNS), EC 6.3.1.2
   ATP + L-glutamate + Ammonium → ADP + L-glutamine + H+ + phosphate  (cytoplasm)
   Genes: BN146_RS07590

3. glutamate dehydrogenase (NADP) (GLUDy), EC 1.4.1.4
   L-glutamate + H2O + NADP+ ⇌ 2-Oxoglutarate + H+ + NADPH + Ammonium  (cytoplasm)